Menaquinone biosynthesis in Aerophototrophica crusticola

Class: Quinol/quinone metabolism. Proteins placed by automatic annotation (unreviewed entries).

Sub-pathway: menaquinol from 1,4-dihydroxy-2-naphthoate
Step 2 of 2: demethylmenaquinone methyltransferase (EC 2.1.1.163); 2-methoxy-6-polyprenyl-1,4-benzoquinol methylase (EC 2.1.1.201). Genes: ubiE (HHL28_12815, A0A858R915)
  a 2-demethylmenaquinol + S-adenosyl-L-methionine = a menaquinol + S-adenosyl-L-homocysteine + H(+) [RHEA:42640]
  a 2-methoxy-6-(all-trans-polyprenyl)benzene-1,4-diol + S-adenosyl-L-methionine = a 5-methoxy-2-methyl-3-(all-trans-polyprenyl)benzene-1,4-diol + S-adenosyl-L-homocysteine + H(+) [RHEA:28286]
